# External stimuli response > light > UV-A/blue light > PLP-mediated photoperception

Organism: Medicago truncatula
Source: MapMan bin assignment (PLAZA 5.0)

External stimuli response > light > UV-A/blue light > PLP-mediated photoperception > photoreceptor (PLP) (1):
- Medtr5g038420

Identifier: 26.1.2.4
Parent bin: External stimuli response > light > UV-A/blue light
Child terms with annotated genes: External stimuli response > light > UV-A/blue light > PLP-mediated photoperception > photoreceptor (PLP) (1)
